Methylglyoxal degradation in Candida tropicalis MYA-3404

Class: Secondary metabolite metabolism. Proteins placed by automatic annotation (unreviewed entries).

Sub-pathway: (R)-lactate from methylglyoxal
Step 1 of 2: lactoylglutathione lyase (EC 4.4.1.5). Genes: CTRG_04310 (C5ME18)
  (R)-S-lactoylglutathione = methylglyoxal + glutathione [RHEA:19069]
Step 2 of 2: hydroxyacylglutathione hydrolase (EC 3.1.2.6). Genes: CTRG_01769 (C5M7D7)
  an S-(2-hydroxyacyl)glutathione + H2O = a 2-hydroxy carboxylate + glutathione + H(+) [RHEA:21864]
